# L-Alanine Metabolism (SMP0496516)

Organism: Tatumella ptyseos ATCC 33301
Category: Metabolite Pathway / Metabolic
Propagated by homology from SMP0000810

## Reactions among these elements
1. L-Cysteine + an [L-cysteine desulfurase] L-cysteine persulfide => an [L-cysteine desulfurase] L-cysteine persulfide + L-Alanine; catalyst: cysteine desulfurase

## Proteins
D-alanine--D-alanine ligase; Aspartate aminotransferase; Aminotransferase; D-amino acid dehydrogenase small subunit; Cysteine desulfurase; Pyruvate dehydrogenase

## Genes in the diagram
ddlA, GTPT_1322, GTPT_1931, yjiR, GTPT_1018, GTPT_3343, csdA, GTPT_2098

## Compounds and other labels in the diagram
Adenosine diphosphate; Adenosine triphosphate; Ammonium; an [L-cysteine desulfurase] L-cysteine persulfide; D-Alanine; D-Alanyl-D-alanine; Hydroquinone; L-Alanine; L-Cysteine;  L-Glutamate; L-Glutamic acid; L-Valine; Oxoglutaric acid; Phosphate; Pyruvic acid; quinol; Quinone; Water; α-Ketoisovaleric acid

## Summary
L-alanine is an essential component of proteins and peptidoglycan. The latter also contains about three molecules of D-alanine for every L-alanine. Only about 10 percent of the total alanine synthesized flows into peptidoglycan.There are at least 3 ways to begin the biosynthesis of alanine. The first method for alanine biosynthesis begins with L-cysteine produced from L-cysteine biosynthesis pathway. L-cysteine reacts with an [L-cysteine desulfurase] L-cysteine persulfide through a cysteine desulfurase resulting in a release of [L-cysteine desulfurase] l-cysteine persulfide and L-alanine. The second method starts with pyruvic acid reacting with L-glutamic acid through a glutamate-pyruvate aminotransferase resulting in a oxoglutaric acid and L-alanine. The third method starts with L-glutamic acid interacting with Alpha-ketoisovaleric acid through a valine transaminase resulting in an oxoglutaric acid and L-valine. L-valine reacts with pyruvic acid through a valine-pyruvate aminotransferase resulting Alpha-ketoisovaleric acid and L-alanine. This first step of the pathway, which can be catalyzed by either of two racemases (biosynthetic or catabolic), also serves an essential role in biosynthesis because its product, D-alanine, is an essential component of cell wall peptidoglycan (murein). D-alanine is metabolized by an ATP driven D-alanine ligase A and B resulting in D-alanyl-D-alanine. This product is incorporated into the peptidoglycan biosynthesis. L-alanine is metabolized with alanine racemase, either catabolic or metabolic resulting in a D-alanine. This compound reacts with water and a quinone through a D-amino acid dehydrogenase resulting in Pyruvic acid, hydroquinone and ammonium, thus entering the central metabolism and thereby can serve as a total source of carbon and energy. The role of the dadX racemase is degradative and dadX racemase can be induced by alanine and is subject to catabolite repression.